A KEGG organism pathway
Organism: Castanea sativa (European chestnut) (Eukaryotes > Plants > Eudicots > Beech family)
Genes are placed on KEGG's reference pathway by orthology. The organism may not use every step.
Only part of this genome's gene assignments is listed here.

[Reaction sequence 1]
Step 1: sn-Glycerol 3-phosphate => 1-Acyl-sn-glycerol 3-phosphate. sn-Glycerol 3-phosphate + Acyl-CoA <=> 1-Acyl-sn-glycerol 3-phosphate + CoA (R00851, EC 2.3.1.15). Catalysed by glycerol-3-phosphate O-acyltransferase: 142613700; glycerol-3-phosphate acyltransferase: 142638775, 142640768.
Step 2: 1-Acyl-sn-glycerol 3-phosphate => Phosphatidate. Phosphatidate + CoA <=> 1-Acyl-sn-glycerol 3-phosphate + Acyl-CoA (R02241, EC 2.3.1.51). Catalysed by lysocardiolipin and lysophospholipid acyltransferase: 142642178; lysophospholipid acyltransferase: 142613315; TAG lipase / steryl ester hydrolase / phospholipase A2 / LPA acyltransferase: 142610303.
Step 3: Phosphatidate => 1,2-Diacyl-sn-glycerol. Phosphatidate + H2O <=> 1,2-Diacyl-sn-glycerol + Orthophosphate (R02239, EC 3.1.3.4). Catalysed by phosphatidate phosphatase LPIN: 142610355, 142610600.
Step 4: 1,2-Diacyl-sn-glycerol => Triacylglycerol. Triacylglycerol + CoA <=> 1,2-Diacyl-sn-glycerol + Acyl-CoA (R02251, EC 2.3.1.20). Catalysed by diacylglycerol O-acyltransferase 2, plant: 142626296; diacylglycerol O-acyltransferase 3, plant: 142624111.

[Reaction sequence 2]
Step 1: Triacylglycerol => 1,2-Diacyl-sn-glycerol. Triacylglycerol + H2O <=> 1,2-Diacyl-sn-glycerol + Fatty acid (R02250, EC 3.1.1.3). Catalysed by TAG lipase / steryl ester hydrolase / phospholipase A2 / LPA acyltransferase: 142610303.
Step 2: 1,2-Diacyl-sn-glycerol => 1-Acylglycerol. 1,2-Diacyl-sn-glycerol + H2O <=> 1-Acylglycerol + Fatty acid (R02687, EC 3.1.1.3). Catalysed by TAG lipase / steryl ester hydrolase / phospholipase A2 / LPA acyltransferase: 142610303.
Step 3: 1-Acylglycerol => Glycerol. 1-Acylglycerol + H2O <=> Glycerol + Fatty acid (R01351, EC 3.1.1.23). Catalysed by acylglycerol lipase: 142631265, 142634122, 142635516.

[Reaction sequence 3]
Step 1: D-Glucose 1-phosphate => UDP-glucose. UTP + D-Glucose 1-phosphate <=> Diphosphate + UDP-glucose (R00289, EC 2.7.7.9). Catalysed by UTP---glucose-1-phosphate uridylyltransferase: 142641032.
Step 2: UDP-glucose => UDP-6-sulfoquinovose. UDP-glucose + Sulfite <=> UDP-6-sulfoquinovose + H2O (R05775, EC 3.13.1.1). Catalysed by UDP-sulfoquinovose synthase: 142621747.
Step 3: UDP-6-sulfoquinovose + 1,2-Diacyl-sn-glycerol => Sulfoquinovosyldiacylglycerol. UDP-6-sulfoquinovose + 1,2-Diacyl-sn-glycerol <=> Sulfoquinovosyldiacylglycerol + UDP (R06867). Catalysed by sulfoquinovosyltransferase: 142610243.

[Further reactions]
- sn-Glycerol 3-phosphate => Glycerol. sn-Glycerol 3-phosphate + H2O <=> Glycerol + Orthophosphate (R00841, EC 3.1.3.21). Catalysed by (DL)-glycerol-3-phosphatase: 142622409.
- Glycerol => sn-Glycerol 3-phosphate. ATP + Glycerol <=> ADP + sn-Glycerol 3-phosphate (R00847, EC 2.7.1.30). Catalysed by glycerol kinase: 142636548.
- 1,2-Diacyl-3-beta-D-galactosyl-sn-glycerol => Digalactosyl-diacylglycerol. 1,2-Diacyl-3-beta-D-galactosyl-sn-glycerol + UDP-alpha-D-galactose <=> Digalactosyl-diacylglycerol + UDP (R04469, EC 2.4.1.241). Catalysed by digalactosyldiacylglycerol synthase: 142610308, 142640385.
- Digalactosyl-diacylglycerol => 1,2-Diacyl-3-beta-D-galactosyl-sn-glycerol. Digalactosyl-diacylglycerol + H2O <=> 1,2-Diacyl-3-beta-D-galactosyl-sn-glycerol + D-Galactose (R04470, EC 3.2.1.22). Catalysed by alpha-galactosidase: 142606930, 142629656.
- 1,2-Diacyl-3-beta-D-galactosyl-sn-glycerol => 1,2-Diacyl-3-O-[beta-D-galactosyl-(1->6)-beta-D-galactosyl]-sn-glycerol. 2 1,2-Diacyl-3-beta-D-galactosyl-sn-glycerol <=> 1,2-Diacyl-3-O-[beta-D-galactosyl-(1->6)-beta-D-galactosyl]-sn-glycerol + 1,2-Diacyl-sn-glycerol (R04472, EC 2.4.1.184). Catalysed by galactolipid galactosyltransferase: 142626276.
- 1,2-Diacyl-sn-glycerol => 1,2-Diacyl-3-beta-D-galactosyl-sn-glycerol. UDP-alpha-D-galactose + 1,2-Diacyl-sn-glycerol <=> UDP + 1,2-Diacyl-3-beta-D-galactosyl-sn-glycerol (R02691, EC 2.4.1.46). Catalysed by 1,2-diacylglycerol 3-beta-galactosyltransferase: 142621692, 142621770.
- 1,2-Diacyl-sn-glycerol => Triacylglycerol. Phospholipid + 1,2-Diacyl-sn-glycerol <=> Lysophospholipid + Triacylglycerol (R05333, EC 2.3.1.158). Catalysed by phospholipid:diacylglycerol acyltransferase: 142636232.
- D-Glyceraldehyde <=> D-Glycerate. D-Glyceraldehyde + NAD+ + H2O <=> D-Glycerate + NADH + H+ (R01752, EC 1.2.1.3). Catalysed by aldehyde dehydrogenase (NAD+): 142605500; aldehyde dehydrogenase family 7 member A1: 142643064.
- D-Glycerate => 3-Phospho-D-glycerate. ATP + D-Glycerate <=> ADP + 3-Phospho-D-glycerate (R01514, EC 2.7.1.31). Catalysed by D-glycerate 3-kinase: 142637049.

Name of this pathway: Glycerolipid metabolism - Castanea sativa (European chestnut)
KEGG pathway csaa00561
Class: Metabolism > Lipid metabolism

[Modules complete in this genome]
- Acylglycerol degradation (M00098)
- Triacylglycerol biosynthesis (M00089)
- Sulfoquinovosyldiacylglycerol (SQDG) biosynthesis, glucose-1P => SQDG (M01048)
